Organism: Lonepinella koalarum. Proteins placed by automatic annotation (unreviewed entries).

Sub-pathway: CTP from cytidine
Step 1 of 3: uridine/cytidine kinase (EC 2.7.1.48). Genes: udk (EV692_0881, A0A4R1KYL0)
  uridine + ATP = UMP + ADP + H(+) [RHEA:16825]
  cytidine + ATP = CMP + ADP + H(+) [RHEA:24674]

Pathway: CTP biosynthesis via salvage pathway (pyrimidine metabolism) in Lonepinella koalarum.
